One subsystem of 2588991.3 (emmamglass/ProbioticsAndWomensHealth), a genome-scale metabolic model of Streptococcus symci: 9 reactions and 14 genes.
The model file names no subsystems; reactions are grouped by the subsystem or pathway that their identifiers have in BiGG, VMH, KEGG or MetaCyc, so a group may be only a fragment of its pathway.
Identifiers like fpr:FP2_02770 are KEGG genes, often of other species, which seem to stand in for this genome's matching genes.

1. S-Adenosyl-L-Methionine:Cobalt-Precorrin-5B (C1)-Methyltransferase, EC 2.1.1.195
   S-Adenosyl-L-methionine + Cobalt-precorrin 5B <=> S-Adenosyl-homocysteine + Cobalt-precorrin 6 + H+  (cytosol)
   Genes: fpr:FP2_02770 or fpa:FPR_29210 or pth:PTH_0951

2. S-Adenosyl-L-methionine:precorrin-3B C17-methyltransferase, EC 2.1.1.131
   Precorrin 3B + S-Adenosyl-L-methionine <=> Precorrin 4 + S-Adenosyl-homocysteine + 2 H+  (cytosol)
   Genes: fgo:C4N16_00305

3. precorrin-3B C17-methyltransferase, EC 2.1.1.131
   Cobalt-precorrin 3 + S-Adenosyl-L-methionine <=> Cobalt-precorrin 4 + S-Adenosyl-homocysteine + H+  (cytosol)
   Genes: fgo:C4N16_00305

4. CobT, EC 2.4.2.21
   Dimethylbenzimidazole + Nicotinate ribonucleotide <=> alpha-Ribazole 5'-phosphate + H+ + Niacin  (cytosol)
   Genes: bpl:BURPS1106A_1037 or bpsa:BBU_1201

5. alpha-ribazole 5-phosphate phosphatase, EC 3.1.3.73
   H2O + alpha-Ribazole 5'-phosphate => alpha-Ribazole + Phosphate  (cytosol)
   Genes: thep:DYI95_010310 or bpro:PMF13cell1_03450

6. FCLT, EC 4.99.1.1
   Protoporphyrin + Fe2+ <=> Heme + 2 H+  (cytosol)
   Genes: sgw:D7D53_04615

7. Coproporphyrinogen-Iii:S-Adenosyl-L-Methionine Oxidoreductase(Decarboxylating), EC 1.3.98.3, 1.3.99.22
   CoproporphyrinogenIII + 2 S-Adenosyl-L-methionine <=> ProtoporphyrinogenIX + 2 5'-Deoxyadenosine + 2 CO2 + 2 L-Methionine  (cytosol)
   Genes: csr:Cspa_c34350 or bwh:A9C19_05950

8. adenosylcobyric acid synthase (glutamine-hydrolysing), EC 6.3.5.10
   Adenosyl cobyrinate diamide + 4 H2O + 4 ATP + 4 L-Glutamine <=> Adenosylcobyric acid + 4 ADP + 4 Phosphate + 4 L-Glutamate + 4 H+  (cytosol)
   Genes: cbi:CLJ_B0964

9. Anaerobic Cobalt Chelatase, EC 4.99.1.3
   Co2+ + Sirohydrochlorin <=> Cobalt-precorrin 2 + 2 H+  (cytosol)
   Genes: lgo:JCM16774_2166 or kal:KALB_1452

Genes: fpr:FP2_02770, fpa:FPR_29210, pth:PTH_0951, bpl:BURPS1106A_1037, bpsa:BBU_1201, sgw:D7D53_04615, csr:Cspa_c34350, bwh:A9C19_05950, cbi:CLJ_B0964, lgo:JCM16774_2166, kal:KALB_1452, fgo:C4N16_00305, thep:DYI95_010310, bpro:PMF13cell1_03450

Subsystem: Porphyrin and chlorophyll metabolism